FAD biosynthesis in Burkholderia territorii

Class: Cofactor biosynthesis. Proteins placed by automatic annotation (unreviewed entries).

Sub-pathway: FAD from FMN
Step 1 of 1: FAD synthase (EC 2.7.7.2); riboflavin kinase (EC 2.7.1.26). Genes: WT27_06405 (A0A104NXC4)
  FMN + ATP + H(+) = FAD + diphosphate [RHEA:17237]
  riboflavin + ATP = FMN + ADP + H(+) [RHEA:14357]
